Transport, Inner Membrane in Psychrobacter pacificensis DSM 23406
Subsystem of EMBL GEMs Psychrobacter pacificensis DSM 23406, a genome-scale metabolic model of Psychrobacter pacificensis DSM 23406. It holds 126 reactions and 54 genes.
The model file names no subsystems; reactions are grouped by the subsystem or pathway that their identifiers have in BiGG, VMH, KEGG or MetaCyc, so a group may be only a fragment of its pathway.

1. 1,2 diacylglycerol transport via flipping (periplasm to cytoplasm, n-C14:0)
   1,2-Diacyl-sn-glycerol (ditetradecanoyl, n-C14:0) [periplasm] -> 1,2-Diacyl-sn-glycerol (ditetradecanoyl, n-C14:0) [cytosol]

2. 1,2 diacylglycerol transport via flipping (periplasm to cytoplasm, n-C14:1)
   1,2-Diacyl-sn-glycerol (ditetradec-7-enoyl, n-C14:1) [periplasm] -> 1,2-Diacyl-sn-glycerol (ditetradec-7-enoyl, n-C14:1) [cytosol]

3. 1,2 diacylglycerol transport via flipping (periplasm to cytoplasm, n-C16:1)
   1,2-Diacyl-sn-glycerol (dihexadec-9-enoyl, n-C16:1) [periplasm] -> 1,2-Diacyl-sn-glycerol (dihexadec-9-enoyl, n-C16:1) [cytosol]

4. 2-Acyl-sn-glycero-3-phosphoethanolamine (n-C12:0) transporter via facilitated diffusion (periplasm)
   2-Acyl-sn-glycero-3-phosphoethanolamine (n-C12:0) [periplasm] -> 2-Acyl-sn-glycero-3-phosphoethanolamine (n-C12:0) [cytosol]

5. 2-Acyl-sn-glycero-3-phosphoethanolamine (n-C14:0) transporter via facilitated diffusion (periplasm)
   2-Acyl-sn-glycero-3-phosphoethanolamine (n-C14:0) [periplasm] -> 2-Acyl-sn-glycero-3-phosphoethanolamine (n-C14:0) [cytosol]

6. 2-Acyl-sn-glycero-3-phosphoethanolamine (n-C14:1) transporter via facilitated diffusion (periplasm)
   2-Acyl-sn-glycero-3-phosphoethanolamine (n-C14:1) [periplasm] -> 2-Acyl-sn-glycero-3-phosphoethanolamine (n-C14:1) [cytosol]

7. 2-Acyl-sn-glycero-3-phosphoethanolamine (n-C16:1) transporter via facilitated diffusion (periplasm)
   2-Acyl-sn-glycero-3-phosphoethanolamine (n-C16:1) [periplasm] -> 2-Acyl-sn-glycero-3-phosphoethanolamine (n-C16:1) [cytosol]

8. 2-Acyl-sn-glycero-3-phosphoethanolamine (n-C18:0) transporter via facilitated diffusion (periplasm)
   2-Acyl-sn-glycero-3-phosphoethanolamine (n-C18:0) [periplasm] -> 2-Acyl-sn-glycero-3-phosphoethanolamine (n-C18:0) [cytosol]

9. 2-Acyl-sn-glycero-3-phosphoethanolamine (n-C18:1) transporter via facilitated diffusion (periplasm)
   2-Acyl-sn-glycero-3-phosphoethanolamine (n-C18:1) [periplasm] -> 2-Acyl-sn-glycero-3-phosphoethanolamine (n-C18:1) [cytosol]

10. 2-Acyl-sn-glycero-3-phosphoglycerol (n-C12:0) transporter via facilitated diffusion (periplasm)
   2-Acyl-sn-glycero-3-phosphoglycerol (n-C12:0) [periplasm] -> 2-Acyl-sn-glycero-3-phosphoglycerol (n-C12:0) [cytosol]

11. 2-Acyl-sn-glycero-3-phosphoglycerol (n-C14:0) transporter via facilitated diffusion (periplasm)
   2-Acyl-sn-glycero-3-phosphoglycerol (n-C14:0) [periplasm] -> 2-Acyl-sn-glycero-3-phosphoglycerol (n-C14:0) [cytosol]

12. 2-Acyl-sn-glycero-3-phosphoglycerol (n-C14:1) transporter via facilitated diffusion (periplasm)
   2-Acyl-sn-glycero-3-phosphoglycerol (n-C14:1) [periplasm] -> 2-Acyl-sn-glycero-3-phosphoglycerol (n-C14:1) [cytosol]

13. 2-Acyl-sn-glycero-3-phosphoglycerol (n-C16:0) transporter via facilitated diffusion (periplasm)
   2-Acyl-sn-glycero-3-phosphoglycerol (n-C16:0) [periplasm] -> 2-Acyl-sn-glycero-3-phosphoglycerol (n-C16:0) [cytosol]

14. 2-Acyl-sn-glycero-3-phosphoglycerol (n-C16:1) transporter via facilitated diffusion (periplasm)
   2-Acyl-sn-glycero-3-phosphoglycerol (n-C16:1) [periplasm] -> 2-Acyl-sn-glycero-3-phosphoglycerol (n-C16:1) [cytosol]

15. 2-Acyl-sn-glycero-3-phosphoglycerol (n-C18:0) transporter via facilitated diffusion (periplasm)
   2-Acyl-sn-glycero-3-phosphoglycerol (n-C18:0) [periplasm] -> 2-Acyl-sn-glycero-3-phosphoglycerol (n-C18:0) [cytosol]

16. 2-Acyl-sn-glycero-3-phosphoglycerol (n-C18:1) transporter via facilitated diffusion (periplasm)
   2-Acyl-sn-glycero-3-phosphoglycerol (n-C18:1) [periplasm] -> 2-Acyl-sn-glycero-3-phosphoglycerol (n-C18:1) [cytosol]

17. 3,4DHBZ1t LPAREN pp RPAREN
   H+ [periplasm] + 3,4-Dihydroxybenzoate [periplasm] <-> H+ [cytosol] + 3,4-Dihydroxybenzoate [cytosol]

18. 3-hydroxypropionate transport via proton symport (periplasm)
   3-Hydroxypropanoate [cytosol] + H+ [cytosol] -> 3-Hydroxypropanoate [periplasm] + H+ [periplasm]

19. 4-hydroxybenzoaldehyde transport in via proton symport  (periplasm)
   H+ [periplasm] + 4-Hydroxybenzaldehyde [periplasm] -> H+ [cytosol] + 4-Hydroxybenzaldehyde [cytosol]

20. 4 hydroxyphenylacetate transport in via proton symport periplasm
   H+ [periplasm] + 4-Hydroxyphenylacetate [periplasm] -> H+ [cytosol] + 4-Hydroxyphenylacetate [cytosol]
   Genes: WP_093070534.1

21. Acetate reversible transport via proton symport (periplasm)
   Acetate [periplasm] + H+ [periplasm] <-> Acetate [cytosol] + H+ [cytosol]
   Genes: WP_093070460.1

22. Na+/Acetate symport (periplasm)
   Acetate [periplasm] + Sodium [periplasm] <-> Acetate [cytosol] + Sodium [cytosol]
   Genes: WP_093070460.1

23. Adenine transport via proton symport (reversible) (periplasm)
   Adenine [periplasm] + H+ [periplasm] <-> Adenine [cytosol] + H+ [cytosol]
   Genes: GYK50_RS07605 or GYK50_RS07580

24. D-alanyl-D-alanine (DalaDala) transport via ABC system (periplasm)
   ATP [cytosol] + H2O [cytosol] + D-Alanyl-D-alanine [periplasm] -> ADP [cytosol] + D-Alanyl-D-alanine [cytosol] + H+ [cytosol] + Phosphate [cytosol]
   Genes: GYK50_RS03580 and GYK50_RS03575 and WP_093068484.1 and WP_093068487.1 and WP_093068491.1

25. Arsenite efflux via ATP hydrolysis (periplasm), EC 3.6.3.16
   Arsenite [cytosol] + ATP [cytosol] + H2O [cytosol] -> ADP [cytosol] + H+ [cytosol] + Phosphate [cytosol] + Arsenite [periplasm]
   Genes: GYK50_RS04470

26. Arsenate reversible transport via symport (periplasm)
   H+ [periplasm] + Arsenate [periplasm] <-> Arsenate [cytosol] + H+ [cytosol]

27. L-aspartate transport via ABC system (periplasm), EC 3.6.3.21
   ATP [cytosol] + H2O [cytosol] + L-Aspartate [periplasm] -> ADP [cytosol] + L-Aspartate [cytosol] + H+ [cytosol] + Phosphate [cytosol]
   Genes: GYK50_RS10925 and WP_083328881.1 and WP_093067674.1 and WP_093067956.1

28. L-aspartate transport in via proton symport (periplasm)
   L-Aspartate [periplasm] + H+ [periplasm] -> L-Aspartate [cytosol] + H+ [cytosol]
   Genes: WP_093069278.1

29. Butyrate transport via proton symport, reversible (periplasm)
   Butyrate (n-C4:0) [periplasm] + H+ [periplasm] <-> Butyrate (n-C4:0) [cytosol] + H+ [cytosol]
   Genes: WP_093070460.1

30. Butyrate transport via sodium symport (periplasm)
   Butyrate (n-C4:0) [periplasm] + Sodium [periplasm] -> Butyrate (n-C4:0) [cytosol] + Sodium [cytosol]
   Genes: WP_093070460.1

31. Benzaldehyde transport in via proton symport (periplasm)
   H+ [periplasm] + Benzaldehyde [periplasm] -> H+ [cytosol] + Benzaldehyde [cytosol]

32. Benzoate transport in via proton symport (periplasm)
   H+ [periplasm] + Benzoate [periplasm] -> H+ [cytosol] + Benzoate [cytosol]
   Genes: GYK50_RS06995

33. L-Cysteinylglycine (Cys-Gly) transport via ABC system (periplasm)
   ATP [cytosol] + H2O [cytosol] + Cys-Gly [periplasm] -> ADP [cytosol] + Cys-Gly [cytosol] + H+ [cytosol] + Phosphate [cytosol]
   Genes: GYK50_RS03580 and GYK50_RS03575 and WP_093068484.1 and WP_093068487.1 and WP_093068491.1

34. Choline transport via proton symport (periplasm)
   Choline [periplasm] + H+ [periplasm] -> Choline [cytosol] + H+ [cytosol]
   Genes: WP_093068516.1

35. CO2 transporter via diffusion (periplasm)
   CO2 [periplasm] <-> CO2 [cytosol]
   Genes: none (spontaneous)

36. L-carnitine outward transport (H+ antiport)
   L-Carnitine [periplasm] + H+ [periplasm] <-> L-Carnitine [cytosol] + H+ [cytosol]
   Genes: WP_093068129.1

37. Chromate transport via ABC system (periplasm)
   ATP [cytosol] + H2O [cytosol] + Chromate [periplasm] -> ADP [cytosol] + H+ [cytosol] + Phosphate [cytosol] + Chromate [cytosol]
   Genes: cysT and WP_075107598.1 and cysW and GYK50_RS06560

38. Crotonobetaine transport via ABC system (periplasm)
   ATP [cytosol] + H2O [cytosol] + Crotonobetaine [periplasm] -> ADP [cytosol] + Crotonobetaine [cytosol] + H+ [cytosol] + Phosphate [cytosol]

39. Cronobetaine outward transport (H+ antiport)
   Crotonobetaine [periplasm] + H+ [periplasm] <-> Crotonobetaine [cytosol] + H+ [cytosol]
   Genes: WP_093068129.1

40. L-cysteine export via facilitated transport
   L-Cysteine [cytosol] -> L-Cysteine [periplasm]
   Genes: GYK50_RS06665

41. D-alanine transport in via proton symport (periplasm)
   D-Alanine [periplasm] + H+ [periplasm] -> D-Alanine [cytosol] + H+ [cytosol]

42. Ethanol reversible transport via diffusion (periplasm)
   Ethanol [periplasm] <-> Ethanol [cytosol]
   Genes: none (spontaneous)

43. Fatty-acid--CoA ligase (isobutanoate transport via vectoral Co-A coupling)
   ATP [cytosol] + CoA [cytosol] + H+ [periplasm] + Isobutyrate [periplasm] -> AMP [cytosol] + H+ [cytosol] + Diphosphate [cytosol] + Isobutyryl-CoA [cytosol]

44. Iron (II) transport via ABC system (GTP) (periplasm)
   GTP [cytosol] + H2O [cytosol] + Fe2+ [periplasm] -> Fe2+ [cytosol] + GDP [cytosol] + H+ [cytosol] + Phosphate [cytosol]
   Genes: WP_093067978.1

45. Iron (III) transport via ABC system (GTP) (periplasm)
   GTP [cytosol] + H2O [cytosol] + Fe3+ [periplasm] -> Fe3+ [cytosol] + GDP [cytosol] + H+ [cytosol] + Phosphate [cytosol]
   Genes: WP_093067978.1

46. Enterochelin transport (secretion)
   Enterochelin [cytosol] + H+ [periplasm] -> H+ [cytosol] + Enterochelin [periplasm]

47. Sn-glycerol-3-phosphoglycerol transport via ABC system (periplasm)
   ATP [cytosol] + H2O [cytosol] + Glycerophosphoglycerol [periplasm] -> ADP [cytosol] + Glycerophosphoglycerol [cytosol] + H+ [cytosol] + Phosphate [cytosol]

48. D-gluconate transport via proton symport, reversible (periplasm)
   D-Gluconate [periplasm] + H+ [periplasm] <-> D-Gluconate [cytosol] + H+ [cytosol]
   Genes: GYK50_RS08190

49. D-glucuronate transport via proton symport, reversible (periplasm)
   D-Glucuronate [periplasm] + H+ [periplasm] <-> D-Glucuronate [cytosol] + H+ [cytosol]

50. L-glutamate transport via ABC system (periplasm), EC 3.6.3.21
   ATP [cytosol] + H2O [cytosol] + L-Glutamate [periplasm] -> ADP [cytosol] + L-Glutamate [cytosol] + H+ [cytosol] + Phosphate [cytosol]
   Genes: GYK50_RS10925 and WP_083328881.1 and WP_093067674.1 and WP_093067956.1

51. L-glutamate transport via proton symport, reversible (periplasm)
   L-Glutamate [periplasm] + H+ [periplasm] <-> L-Glutamate [cytosol] + H+ [cytosol]
   Genes: WP_093069278.1

52. Sn-Glycerol 3-phosphate transport via ABC system (periplasm), EC 3.6.3.20
   ATP [cytosol] + H2O [cytosol] + Glycerol 3-phosphate [periplasm] -> ADP [cytosol] + Glycerol 3-phosphate [cytosol] + H+ [cytosol] + Phosphate [cytosol]

53. Glycolate transport via proton symport, reversible (periplasm)
   Glycolate [periplasm] + H+ [periplasm] <-> Glycolate [cytosol] + H+ [cytosol]
   Genes: WP_093071257.1

54. Glycerol transport via channel (periplasm)
   Glycerol [cytosol] <-> Glycerol [periplasm]
   Genes: none (spontaneous)

55. Glutathione export via ABC system (cytoplasm to periplasm)
   ATP [cytosol] + Reduced glutathione [cytosol] + H2O [cytosol] -> ADP [cytosol] + H+ [cytosol] + Phosphate [cytosol] + Reduced glutathione [periplasm]

56. Guanine transport in via proton symport (periplasm)
   Guanine [periplasm] + H+ [periplasm] -> Guanine [cytosol] + H+ [cytosol]
   Genes: GYK50_RS07605

57. Guanine transport via diffusion (periplasm)
   Guanine [periplasm] <-> Guanine [cytosol]
   Genes: GYK50_RS07605

58. H2O transport via diffusion (periplasm)
   H2O [periplasm] <-> H2O [cytosol]
   Genes: none (spontaneous)

59. Hydrogen transport diffusion (periplasm)
   H2 [periplasm] <-> H2 [cytosol]
   Genes: none (spontaneous)

60. Hexanoate transport via proton symport, reversible (periplasm)
   H+ [periplasm] + Hexanoate (n-C6:0) [periplasm] <-> H+ [cytosol] + Hexanoate (n-C6:0) [cytosol]

61. Lipoate transport via proton symport (periplasm)
   H+ [periplasm] + Lipoate [periplasm] -> H+ [cytosol] + Lipoate [cytosol]

62. Methanol reversible transport via diffusion (periplasm)
   Methanol [periplasm] <-> Methanol [cytosol]
   Genes: none (spontaneous)

63. Oxalate:Formate antiporter (periplasm)
   Formate [cytosol] + Oxalate [periplasm] <-> Oxalate [cytosol] + Formate [periplasm]

64. Phosphatidate transport via ABC system (n-C12:0, periplasm)
   ATP [cytosol] + H2O [cytosol] + 1,2-didodecanoyl-sn-glycerol 3-phosphate [cytosol] -> ADP [cytosol] + H+ [cytosol] + Phosphate [cytosol] + 1,2-didodecanoyl-sn-glycerol 3-phosphate [periplasm]
   Genes: WP_093069736.1 or WP_093070899.1

65. Phosphatidate transport via ABC system (n-C14:0, periplasm)
   ATP [cytosol] + H2O [cytosol] + 1,2-ditetradecanoyl-sn-glycerol 3-phosphate [cytosol] -> ADP [cytosol] + H+ [cytosol] + Phosphate [cytosol] + 1,2-ditetradecanoyl-sn-glycerol 3-phosphate [periplasm]
   Genes: WP_093069736.1 or WP_093070899.1

66. Phosphatidate transport via ABC system (n-C14:1, periplasm)
   ATP [cytosol] + H2O [cytosol] + 1,2-ditetradec-7-enoyl-sn-glycerol 3-phosphate [cytosol] -> ADP [cytosol] + H+ [cytosol] + Phosphate [cytosol] + 1,2-ditetradec-7-enoyl-sn-glycerol 3-phosphate [periplasm]
   Genes: WP_093069736.1 or WP_093070899.1

67. Phosphatidate transport via ABC system (n-C16:0, periplasm)
   ATP [cytosol] + H2O [cytosol] + 1,2-dihexadecanoyl-sn-glycerol 3-phosphate [cytosol] -> ADP [cytosol] + H+ [cytosol] + Phosphate [cytosol] + 1,2-dihexadecanoyl-sn-glycerol 3-phosphate [periplasm]
   Genes: WP_093069736.1 or WP_093070899.1

68. Phosphatidate transport via ABC system (n-C16:1, periplasm)
   ATP [cytosol] + H2O [cytosol] + 1,2-dihexadec-9-enoyl-sn-glycerol 3-phosphate [cytosol] -> ADP [cytosol] + H+ [cytosol] + Phosphate [cytosol] + 1,2-dihexadec-9-enoyl-sn-glycerol 3-phosphate [periplasm]
   Genes: WP_093069736.1 or WP_093070899.1

69. Phosphatidate transport via ABC system (n-C18:0, periplasm)
   ATP [cytosol] + H2O [cytosol] + 1,2-dioctadecanoyl-sn-glycerol 3-phosphate [cytosol] -> ADP [cytosol] + H+ [cytosol] + Phosphate [cytosol] + 1,2-dioctadecanoyl-sn-glycerol 3-phosphate [periplasm]
   Genes: WP_093069736.1 or WP_093070899.1

70. Phosphatidate transport via ABC system (n-C18:1, periplasm)
   ATP [cytosol] + H2O [cytosol] + 1,2-dioctadec-11-enoyl-sn-glycerol 3-phosphate [cytosol] -> ADP [cytosol] + H+ [cytosol] + Phosphate [cytosol] + 1,2-dioctadec-11-enoyl-sn-glycerol 3-phosphate [periplasm]
   Genes: WP_093069736.1 or WP_093070899.1

71. Phosphatidylethanolamine transport via ABC system (n-C12:0, periplasm)
   ATP [cytosol] + H2O [cytosol] + Phosphatidylethanolamine (didodecanoyl, n-C12:0) [cytosol] -> ADP [cytosol] + H+ [cytosol] + Phosphate [cytosol] + Phosphatidylethanolamine (didodecanoyl, n-C12:0) [periplasm]
   Genes: msbA or WP_093069736.1 or WP_093070899.1

72. Phosphatidylethanolamine transport via ABC system (n-C14:0, periplasm)
   ATP [cytosol] + H2O [cytosol] + Phosphatidylethanolamine (ditetradecanoyl, n-C14:0) [cytosol] -> ADP [cytosol] + H+ [cytosol] + Phosphate [cytosol] + Phosphatidylethanolamine (ditetradecanoyl, n-C14:0) [periplasm]
   Genes: WP_093069736.1 or WP_093070899.1

73. Phosphatidylethanolamine transport via ABC system (n-C14:1, periplasm)
   ATP [cytosol] + H2O [cytosol] + Phosphatidylethanolamine (ditetradec-7-enoyl, n-C14:1) [cytosol] -> ADP [cytosol] + H+ [cytosol] + Phosphate [cytosol] + Phosphatidylethanolamine (ditetradec-7-enoyl, n-C14:1) [periplasm]
   Genes: WP_093069736.1 or WP_093070899.1

74. Phosphatidylethanolamine transport via ABC system (n-C16:0, periplasm)
   ATP [cytosol] + H2O [cytosol] + Phosphatidylethanolamine (dihexadecanoyl, n-C16:0) [cytosol] -> ADP [cytosol] + H+ [cytosol] + Phosphate [cytosol] + Phosphatidylethanolamine (dihexadecanoyl, n-C16:0) [periplasm]
   Genes: msbA or WP_093069736.1 or WP_093070899.1

75. Phosphatidylethanolamine transport via ABC system (n-C16:1, periplasm)
   ATP [cytosol] + H2O [cytosol] + Phosphatidylethanolamine (dihexadec-9enoyl, n-C16:1) [cytosol] -> ADP [cytosol] + H+ [cytosol] + Phosphate [cytosol] + Phosphatidylethanolamine (dihexadec-9enoyl, n-C16:1) [periplasm]
   Genes: msbA or WP_093069736.1 or WP_093070899.1

76. Phosphatidylethanolamine transport via ABC system (n-C18:0, periplasm)
   ATP [cytosol] + H2O [cytosol] + Phosphatidylethanolamine (dioctadecanoyl, n-C18:0) [cytosol] -> ADP [cytosol] + H+ [cytosol] + Phosphate [cytosol] + Phosphatidylethanolamine (dioctadecanoyl, n-C18:0) [periplasm]
   Genes: msbA or WP_093069736.1 or WP_093070899.1

77. Phosphatidylethanolamine transport via ABC system (n-C18:1, periplasm)
   ATP [cytosol] + H2O [cytosol] + Phosphatidylethanolamine (dioctadec-11-enoyl, n-C18:1) [cytosol] -> ADP [cytosol] + H+ [cytosol] + Phosphate [cytosol] + Phosphatidylethanolamine (dioctadec-11-enoyl, n-C18:1) [periplasm]
   Genes: msbA or WP_093069736.1 or WP_093070899.1

78. Phosphatidylglycerol transport via ABC system (n-C12:0, periplasm)
   ATP [cytosol] + H2O [cytosol] + Phosphatidylglycerol (didodecanoyl, n-C12:0) [cytosol] -> ADP [cytosol] + H+ [cytosol] + Phosphate [cytosol] + Phosphatidylglycerol (didodecanoyl, n-C12:0) [periplasm]
   Genes: WP_093069736.1 or WP_093070899.1

79. Phosphatidylglycerol transport via ABC system (n-C14:0, periplasm)
   ATP [cytosol] + H2O [cytosol] + Phosphatidylglycerol (ditetradecanoyl, n-C14:0) [cytosol] -> ADP [cytosol] + H+ [cytosol] + Phosphate [cytosol] + Phosphatidylglycerol (ditetradecanoyl, n-C14:0) [periplasm]
   Genes: WP_093069736.1 or WP_093070899.1

80. Phosphatidylglycerol transport via ABC system (n-C14:1, periplasm)
   ATP [cytosol] + H2O [cytosol] + Phosphatidylglycerol (ditetradec-7-enoyl, n-C14:1) [cytosol] -> ADP [cytosol] + H+ [cytosol] + Phosphate [cytosol] + Phosphatidylglycerol (ditetradec-7-enoyl, n-C14:1) [periplasm]
   Genes: WP_093069736.1 or WP_093070899.1

81. Phosphatidylglycerol transport via ABC system (n-C16:0, periplasm)
   ATP [cytosol] + H2O [cytosol] + Phosphatidylglycerol (dihexadecanoyl, n-C16:0) [cytosol] -> ADP [cytosol] + H+ [cytosol] + Phosphate [cytosol] + Phosphatidylglycerol (dihexadecanoyl, n-C16:0) [periplasm]
   Genes: WP_093069736.1 or WP_093070899.1

82. Phosphatidylglycerol transport via ABC system (n-C16:1, periplasm)
   ATP [cytosol] + H2O [cytosol] + Phosphatidylglycerol (dihexadec-9-enoyl, n-C16:1) [cytosol] -> ADP [cytosol] + H+ [cytosol] + Phosphate [cytosol] + Phosphatidylglycerol (dihexadec-9-enoyl, n-C16:1) [periplasm]
   Genes: WP_093069736.1 or WP_093070899.1

83. Phosphatidylglycerol transport via ABC system (n-C18:0, periplasm)
   ATP [cytosol] + H2O [cytosol] + Phosphatidylglycerol (dioctadecanoyl, n-C18:0) [cytosol] -> ADP [cytosol] + H+ [cytosol] + Phosphate [cytosol] + Phosphatidylglycerol (dioctadecanoyl, n-C18:0) [periplasm]
   Genes: WP_093069736.1 or WP_093070899.1

84. Phosphatidylglycerol transport via ABC system (n-C18:1, periplasm)
   ATP [cytosol] + H2O [cytosol] + Phosphatidylglycerol (dioctadec-11-enoyl, n-C18:1) [cytosol] -> ADP [cytosol] + H+ [cytosol] + Phosphate [cytosol] + Phosphatidylglycerol (dioctadec-11-enoyl, n-C18:1) [periplasm]
   Genes: WP_093069736.1 or WP_093070899.1

85. Phosphatidylglycerophosphate transport via ABC system (n-C12:0, periplasm)
   ATP [cytosol] + H2O [cytosol] + Phosphatidylglycerophosphate (didodecanoyl, n-C12:0) [cytosol] -> ADP [cytosol] + H+ [cytosol] + Phosphate [cytosol] + Phosphatidylglycerophosphate (didodecanoyl, n-C12:0) [periplasm]
   Genes: msbA or WP_093069736.1 or WP_093070899.1

86. Phosphatidylglycerophosphate transport via ABC system (n-C14:0, periplasm)
   ATP [cytosol] + H2O [cytosol] + Phosphatidylglycerophosphate (ditetradecanoyl, n-C14:0) [cytosol] -> ADP [cytosol] + H+ [cytosol] + Phosphate [cytosol] + Phosphatidylglycerophosphate (ditetradecanoyl, n-C14:0) [periplasm]
   Genes: WP_093069736.1 or WP_093070899.1

87. Phosphatidylglycerophosphate transport via ABC system (n-C14:1, periplasm)
   ATP [cytosol] + H2O [cytosol] + Phosphatidylglycerophosphate (ditetradec-7-enoyl, n-C14:1) [cytosol] -> ADP [cytosol] + H+ [cytosol] + Phosphate [cytosol] + Phosphatidylglycerophosphate (ditetradec-7-enoyl, n-C14:1) [periplasm]
   Genes: WP_093069736.1 or WP_093070899.1

88. Phosphatidylglycerophosphate transport via ABC system (n-C16:0, periplasm)
   ATP [cytosol] + H2O [cytosol] + Phosphatidylglycerophosphate (dihexadecanoyl, n-C16:0) [cytosol] -> ADP [cytosol] + H+ [cytosol] + Phosphate [cytosol] + Phosphatidylglycerophosphate (dihexadecanoyl, n-C16:0) [periplasm]
   Genes: msbA or WP_093069736.1 or WP_093070899.1

89. Phosphatidylglycerophosphate transport via ABC system (n-C16:1, periplasm)
   ATP [cytosol] + H2O [cytosol] + Phosphatidylglycerophosphate (dihexadec-9-enoyl, n-C16:1) [cytosol] -> ADP [cytosol] + H+ [cytosol] + Phosphate [cytosol] + Phosphatidylglycerophosphate (dihexadec-9-enoyl, n-C16:1) [periplasm]
   Genes: msbA or WP_093069736.1 or WP_093070899.1

90. Phosphatidylglycerophosphate transport via ABC system (n-C18:0, periplasm)
   ATP [cytosol] + H2O [cytosol] + Phosphatidylglycerophosphate (dioctadecanoyl, n-C18:0) [cytosol] -> ADP [cytosol] + H+ [cytosol] + Phosphate [cytosol] + Phosphatidylglycerophosphate (dioctadecanoyl, n-C18:0) [periplasm]
   Genes: msbA or WP_093069736.1 or WP_093070899.1

91. Phosphatidylglycerophosphate transport via ABC system (n-C18:1, periplasm)
   ATP [cytosol] + H2O [cytosol] + Phosphatidylglycerophosphate (dioctadec-11-enoyl, n-C18:1) [cytosol] -> ADP [cytosol] + H+ [cytosol] + Phosphate [cytosol] + Phosphatidylglycerophosphate (dioctadec-11-enoyl, n-C18:1) [periplasm]
   Genes: msbA or WP_093069736.1 or WP_093070899.1

92. Protoheme transport via ABC system (periplasm), EC 3.6.3.41
   ATP [cytosol] + H2O [cytosol] + Protoheme [cytosol] -> ADP [cytosol] + H+ [cytosol] + Phosphate [cytosol] + Protoheme [periplasm]
   Genes: (WP_058023663.1 and yajC and WP_093070946.1) or (WP_093069294.1 and WP_093069296.1 and WP_093069425.1)

93. H+/Propionate symporter (periplasm)
   H+ [periplasm] + Propionate (n-C3:0) [periplasm] -> H+ [cytosol] + Propionate (n-C3:0) [cytosol]
   Genes: WP_093070460.1

94. Na+/Propionate symporter (periplasm)
   Sodium [periplasm] + Propionate (n-C3:0) [periplasm] -> Sodium [cytosol] + Propionate (n-C3:0) [cytosol]
   Genes: WP_093070460.1

95. L-Prolinylglycine (Pro-Gly) transport via ABC system (periplasm)
   ATP [cytosol] + H2O [cytosol] + L-Prolinylglycine [periplasm] -> ADP [cytosol] + H+ [cytosol] + Phosphate [cytosol] + L-Prolinylglycine [cytosol]
   Genes: GYK50_RS03580 and GYK50_RS03575 and WP_093068484.1 and WP_093068487.1 and WP_093068491.1

96. L-proline reversible transport via proton symport (periplasm)
   H+ [periplasm] + L-Proline [periplasm] <-> H+ [cytosol] + L-Proline [cytosol]
   Genes: WP_093068129.1

97. Putrescine transport via ABC system (periplasm), EC 3.6.3.31
   ATP [cytosol] + H2O [cytosol] + Putrescine [periplasm] -> ADP [cytosol] + H+ [cytosol] + Phosphate [cytosol] + Putrescine [cytosol]
   Genes: WP_071002937.1 and WP_093067423.1 and WP_093067426.1 and potA

98. Pyruvate reversible transport via proton symport (periplasm)
   H+ [periplasm] + Pyruvate [periplasm] <-> H+ [cytosol] + Pyruvate [cytosol]
   Genes: WP_093070460.1

99. Pyruvate transport via sodium symport
   Sodium [periplasm] + Pyruvate [periplasm] -> Sodium [cytosol] + Pyruvate [cytosol]
   Genes: WP_093070460.1

100. L-serine reversible transport via proton symport (periplasm)
   H+ [periplasm] + L-Serine [periplasm] <-> H+ [cytosol] + L-Serine [cytosol]

101. L-serine via sodium symport (periplasm)
   Sodium [periplasm] + L-Serine [periplasm] -> Sodium [cytosol] + L-Serine [cytosol]
   Genes: WP_093069657.1

102. Sulfite transport via ABC system (periplasm)
   ATP [cytosol] + H2O [cytosol] + Sulfite [periplasm] -> ADP [cytosol] + H+ [cytosol] + Phosphate [cytosol] + Sulfite [cytosol]
   Genes: cysT and WP_075107598.1 and cysW and GYK50_RS06560

103. Taurine transport via ABC system (periplasm), EC 3.6.3.36
   ATP [cytosol] + H2O [cytosol] + Taurine [periplasm] -> ADP [cytosol] + H+ [cytosol] + Phosphate [cytosol] + Taurine [cytosol]

104. Uracil transport in via proton symport (periplasm)
   H+ [periplasm] + Uracil [periplasm] -> H+ [cytosol] + Uracil [cytosol]
   Genes: GYK50_RS03910 or WP_093069130.1

105. Xanthine transport in via proton symport (periplasm)
   H+ [periplasm] + Xanthine [periplasm] -> H+ [cytosol] + Xanthine [cytosol]
   Genes: GYK50_RS07605

106. Xanthine reversible transport (periplasm)
   Xanthine [periplasm] <-> Xanthine [cytosol]

107. L-arabinose transport via proton symport (periplasm)
   L-Arabinose [periplasm] + H+ [periplasm] <-> L-Arabinose [cytosol] + H+ [cytosol]

108. L-arabinose transport via proton antiport (periplasm)
   L-Arabinose [cytosol] + H+ [periplasm] -> H+ [cytosol] + L-Arabinose [periplasm]
   Genes: WP_093068287.1

109. Arginine/agmatine antiport (periplasm)
   Agmatine [cytosol] + L-Arginine [periplasm] <-> L-Arginine [cytosol] + Agmatine [periplasm]

110. L-arginine transport out via proton antiport (cytoplasm to periplasm)
   L-Arginine [cytosol] + H+ [periplasm] -> H+ [cytosol] + L-Arginine [periplasm]
   Genes: WP_093070665.1

111. D-carnitine outward transport (H+ antiport)
   D-Carnitine [periplasm] + H+ [periplasm] <-> D-Carnitine [cytosol] + H+ [cytosol]
   Genes: WP_093068129.1

112. L-carnitine/D-carnitine antiporter (periplasm)
   D-Carnitine [cytosol] + L-Carnitine [periplasm] -> L-Carnitine [cytosol] + D-Carnitine [periplasm]

113. D-arabinose transport via proton symport (periplasm)
   H+ [periplasm] + D Arabinose [periplasm] -> H+ [cytosol] + D Arabinose [cytosol]
   Genes: WP_093069659.1

114. D-arabinose transport via proton antiport (periplasm)
   H+ [periplasm] + D Arabinose [cytosol] -> H+ [cytosol] + D Arabinose [periplasm]
   Genes: WP_093068287.1

115. Indole transport via proton symport, irreversible (periplasm)
   H+ [cytosol] + Indole [cytosol] -> H+ [periplasm] + Indole [periplasm]
   Genes: WP_093068689.1 or (WP_093068687.1 and WP_093068689.1)

116. Indole transport via proton symport, reversible (periplasm)
   H+ [periplasm] + Indole [periplasm] <-> H+ [cytosol] + Indole [cytosol]

117. Lactose transport via proton aniport (periplasm)
   Lactose [cytosol] + H+ [periplasm] -> H+ [cytosol] + Lactose [periplasm]
   Genes: WP_093068287.1

118. Lactose transport via proton symport (periplasm)
   H+ [periplasm] + Lactose [periplasm] <-> H+ [cytosol] + Lactose [cytosol]

119. L-lysine transport via ABC system (periplasm), EC 3.6.3.21
   ATP [cytosol] + H2O [cytosol] + L-Lysine [periplasm] -> ADP [cytosol] + H+ [cytosol] + L-Lysine [cytosol] + Phosphate [cytosol]
   Genes: GYK50_RS10990 and WP_093067648.1 and GYK50_RS10965 and WP_093067949.1

120. L-lysine transport out via proton antiport (cytoplasm to periplasm)
   L-Lysine [cytosol] + H+ [periplasm] -> H+ [cytosol] + L-Lysine [periplasm]
   Genes: WP_093070118.1 or WP_093070665.1

121. Melibiose transport in via symport (periplasm)
   H+ [periplasm] + Melibiose [periplasm] -> H+ [cytosol] + Melibiose [cytosol]

122. Melibiose transport in via antiport (periplasm)
   Melibiose [cytosol] + H+ [periplasm] -> H+ [cytosol] + Melibiose [periplasm]
   Genes: WP_093068287.1

123. Spermidine transport via ABC system (periplasm), EC 3.6.3.31
   ATP [cytosol] + H2O [cytosol] + Spermidine [periplasm] -> ADP [cytosol] + H+ [cytosol] + Phosphate [cytosol] + Spermidine [cytosol]
   Genes: WP_071002937.1 and WP_093067423.1 and WP_093067426.1 and potA

124. Spermidine transport out via proton antiport (periplasm)
   Spermidine [cytosol] + H+ [periplasm] -> H+ [cytosol] + Spermidine [periplasm]

125. L-threonine efflux transport via proton antiport (periplasm)
   L-Threonine [cytosol] + H+ [periplasm] -> H+ [cytosol] + L-Threonine [periplasm]
   Genes: WP_093070230.1 or WP_093070526.1

126. L-threonine  via sodium symport (periplasm)
   Sodium [periplasm] + L-Threonine [periplasm] -> Sodium [cytosol] + L-Threonine [cytosol]
   Genes: WP_093069657.1